Organism: Paracidovorax konjaci. Proteins placed by automatic annotation (unreviewed entries).

Sub-pathway: (R)-lactate from methylglyoxal
Step 1 of 2: lactoylglutathione lyase (EC 4.4.1.5). Genes: SAMN04489710_10954 (A0A1I1WD50)
  (R)-S-lactoylglutathione = methylglyoxal + glutathione [RHEA:19069]
Step 2 of 2: hydroxyacylglutathione hydrolase (EC 3.1.2.6). Genes: gloB (SAMN04489710_103103, A0A1I1T3J2)
  an S-(2-hydroxyacyl)glutathione + H2O = a 2-hydroxy carboxylate + glutathione + H(+) [RHEA:21864]

Pathway: methylglyoxal degradation (secondary metabolite metabolism) in Paracidovorax konjaci.
